GMP biosynthesis in Lentzea guizhouensis

Class: Purine metabolism. Proteins placed by automatic annotation (unreviewed entries).

Sub-pathway: GMP from XMP (L-Gln route)
Step 1 of 1: GMP synthase (glutamine-hydrolyzing) (EC 6.3.5.2). Genes: guaA (BBK82_18010, A0A1B2HIX6)
  XMP + L-glutamine + ATP + H2O = GMP + L-glutamate + AMP + diphosphate + 2 H(+) [RHEA:11680]
